Pathway: Biosynthesis of siderophore group nonribosomal peptides - Providencia vermicola
KEGG pathway pvc01053
Organism: Providencia vermicola (Prokaryotes > Bacteria > Enterobacteria > Providencia)
Genes are placed on KEGG's reference pathway by orthology. The organism may not use every step.
Class: Metabolism > Metabolism of terpenoids and polyketides

Reactions:
* Chorismate <=> Isochorismate (R01717, EC 5.4.4.2). Catalysed by isochorismate synthase: G3341_04100; menaquinone-specific isochorismate synthase: G3341_08180.
* Isochorismate => (2S,3S)-2,3-Dihydro-2,3-dihydroxybenzoate. Isochorismate + H2O <=> (2S,3S)-2,3-Dihydro-2,3-dihydroxybenzoate + Pyruvate (R03037, EC 3.3.2.1). Catalysed by bifunctional isochorismate lyase / aryl carrier protein: G3341_04095.
* (2S,3S)-2,3-Dihydro-2,3-dihydroxybenzoate => 2,3-Dihydroxybenzoate. (2S,3S)-2,3-Dihydro-2,3-dihydroxybenzoate + NAD+ <=> 2,3-Dihydroxybenzoate + NADH + H+ (R01505, EC 1.3.1.28). Catalysed by 2,3-dihydro-2,3-dihydroxybenzoate dehydrogenase: dhbA (G3341_04090).
* 2,3-Dihydroxybenzoate => Enterochelin. 6 ATP + 3 2,3-Dihydroxybenzoate + 3 L-Serine <=> Enterochelin + 6 AMP + 6 Diphosphate (R07644, EC 6.3.2.14). Catalysed by bifunctional isochorismate lyase / aryl carrier protein: G3341_04095; enterobactin synthetase component D / holo-[acyl-carrier protein] synthase: G3341_04010; 2,3-dihydroxybenzoate---[aryl-carrier protein] ligase: G3341_04040.
